A KEGG organism pathway
Organism: Thiomicrospira microaerophila (Prokaryotes > Bacteria > other Gammaproteobacteria > Thiomicrospira)
Derived from the reference map by orthology, which does not show that the pathway is active here.

Reaction sequence 1 (genes listed for only part of it)
(1) Chorismate <=> 4-Hydroxybenzoate. 4-Hydroxybenzoate + Pyruvate <=> Chorismate (R01302, EC 4.1.3.40). Catalysed by chorismate lyase: JX580_00205.
(2) 4-Hydroxybenzoate + all-trans-Polyprenyl diphosphate => 4-Hydroxy-3-polyprenylbenzoate. all-trans-Polyprenyl diphosphate + 4-Hydroxybenzoate <=> 4-Hydroxy-3-polyprenylbenzoate + Diphosphate (R05000, EC 2.5.1.39). Catalysed by 4-hydroxybenzoate polyprenyltransferase: ubiA (JX580_10905).
(3) 4-Hydroxy-3-polyprenylbenzoate => 2-Polyprenylphenol. Reaction R04985. No gene is listed for this step.
(4) 2-Polyprenylphenol => 2-Polyprenyl-6-hydroxyphenol. 2-Polyprenylphenol + NADPH + H+ + Oxygen <=> 2-Polyprenyl-6-hydroxyphenol + NADP+ + H2O (R08768, EC 1.14.13.240). Catalysed by 2-polyprenylphenol 6-hydroxylase: JX580_03640.
(5) 2-Polyprenyl-6-hydroxyphenol => 2-Polyprenyl-6-methoxyphenol. 2-Polyprenyl-6-hydroxyphenol + S-Adenosyl-L-methionine <=> 2-Polyprenyl-6-methoxyphenol + S-Adenosyl-L-homocysteine (R08769, EC 2.1.1.222). Catalysed by 2-polyprenyl-6-hydroxyphenyl methylase / 3-demethylubiquinone-9 3-methyltransferase: ubiG (JX580_04245).
(6) 2-Polyprenyl-6-methoxyphenol => 2-Methoxy-6-all-trans-polyprenyl-1,4-benzoquinol. 2-Polyprenyl-6-methoxyphenol + Oxygen <=> 2-Methoxy-6-all-trans-polyprenyl-1,4-benzoquinol + H2O (R12658, EC 1.14.13.-). Catalysed by 2-octaprenyl-6-methoxyphenol hydroxylase: JX580_03635.
(7) 2-Methoxy-6-all-trans-polyprenyl-1,4-benzoquinol => 5-Methoxy-2-methyl-3-(all-trans-polyprenyl)benzene-1,4-diol. S-Adenosyl-L-methionine + 2-Methoxy-6-all-trans-polyprenyl-1,4-benzoquinol <=> S-Adenosyl-L-homocysteine + 5-Methoxy-2-methyl-3-(all-trans-polyprenyl)benzene-1,4-diol (R09737, EC 2.1.1.201). Catalysed by demethylmenaquinone methyltransferase / 2-methoxy-6-polyprenyl-1,4-benzoquinol methylase: ubiE (JX580_02535).
(8) 5-Methoxy-2-methyl-3-(all-trans-polyprenyl)benzene-1,4-diol => 3-Demethylubiquinol. Reaction R12067. No gene is listed for this step.
(9) 3-Demethylubiquinol => Ubiquinol. S-Adenosyl-L-methionine + 3-Demethylubiquinol <=> S-Adenosyl-L-homocysteine + Ubiquinol (R12657, EC 2.1.1.64). Catalysed by 2-polyprenyl-6-hydroxyphenyl methylase / 3-demethylubiquinone-9 3-methyltransferase: ubiG.

Further reactions
1,4-Dihydroxy-2-naphthoate + all-trans-Polyprenyl diphosphate => Demethylmenaquinol. all-trans-Polyprenyl diphosphate + 1,4-Dihydroxy-2-naphthoate <=> Demethylmenaquinol + Diphosphate + CO2 (R10757, EC 2.5.1.74). Catalysed by 1,4-dihydroxy-2-naphthoate polyprenyltransferase: JX580_05905.
Demethylmenaquinol => Menaquinol. Demethylmenaquinol + S-Adenosyl-L-methionine <=> Menaquinol + S-Adenosyl-L-homocysteine (R09736, EC 2.1.1.163). Catalysed by demethylmenaquinone methyltransferase / 2-methoxy-6-polyprenyl-1,4-benzoquinol methylase: ubiE.
2-Polyprenyl-6-methoxyphenol + Oxygen <=> 2-Polyprenyl-6-methoxy-1,4-benzoquinone + H2O (R08773, EC 1.14.13.-). Catalysed by 2-octaprenyl-6-methoxyphenol hydroxylase: JX580_03635.
2-Polyprenyl-6-methoxy-1,4-benzoquinone + S-Adenosyl-L-methionine <=> 2-Polyprenyl-3-methyl-6-methoxy-1,4-benzoquinone + S-Adenosyl-L-homocysteine (R08774). Catalysed by demethylmenaquinone methyltransferase / 2-methoxy-6-polyprenyl-1,4-benzoquinol methylase: ubiE.

The pathway described above: Ubiquinone and other terpenoid-quinone biosynthesis - Thiomicrospira microaerophila
KEGG pathway tmh00130
Class: Metabolism > Metabolism of cofactors and vitamins

Ubiquinone (UQ), also called coenzyme Q, and plastoquinone (PQ) are electron carriers in oxidative phosphorylation and photosynthesis, respectively. The quinoid nucleus of ubiquinone is derived from the shikimate pathway; 4-hydroxybenzoate is directly formed from chorismate in bacteria, while it can be formed from either chorismate or tyrosine in yeast. The following biosynthesis of terpenoid moiety involves reactions of prenylation, decarboxylation, and three hydroxylations alternating with three methylations. The order of these reactions are somewhat different between bacteria and yeast. Phylloquinone (vitamin K1), menaquinone (vitamin K2), and tocopherol (vitamin E) are fat-soluble vitamins. Phylloquinone is a compound present in all photosynthetic plants serving as a cofactor for photosystem I-mediated electron transport. Menaquinone is an obligatory component of the electron-transfer pathway in bacteria.
